A KEGG organism pathway
Organism: Populus euphratica (Euphrates poplar) (Eukaryotes > Plants > Eudicots > Willow family)
Derived from the reference map by orthology, which does not show that the pathway is active here.

Reaction sequence 1:
1) Ethanolamine => Ethanolamine phosphate. ATP + Ethanolamine <=> ADP + Ethanolamine phosphate (R01468, EC 2.7.1.82). Catalysed by ethanolamine kinase: EMB1187 (105121746); choline/ethanolamine kinase: 105138510, 105139516, 105122838.
2) Ethanolamine phosphate => CDP-ethanolamine. CTP + Ethanolamine phosphate <=> Diphosphate + CDP-ethanolamine (R02038, EC 2.7.7.14). Catalysed by ethanolamine-phosphate cytidylyltransferase: 105112278, 105122586, 105120985, 105121807.
3) CDP-ethanolamine => Phosphatidylethanolamine. CDP-ethanolamine + 1,2-Diacyl-sn-glycerol <=> CMP + Phosphatidylethanolamine (R02057, EC 2.7.8.1). Catalysed by ethanolaminephosphotransferase: 105114190, 105123020.

Reaction sequence 2 (genes listed for only part of it):
1) Choline => Choline phosphate. ATP + Choline <=> ADP + Choline phosphate (R01021, EC 2.7.1.32). Catalysed by choline/ethanolamine kinase: 105138510, 105139516, 105122838.
2) Choline phosphate => CDP-choline. CTP + Choline phosphate <=> Diphosphate + CDP-choline (R01890, EC 2.7.7.15). Catalysed by choline-phosphate cytidylyltransferase: 105109382, 105133262, 105130854, 105108429.
3) CDP-choline => Phosphatidylcholine. Reaction R01321. No gene is listed for this step.

Reaction sequence 3 (genes listed for only part of it):
1) Phosphatidate => CDP-diacylglycerol. CTP + Phosphatidate <=> Diphosphate + CDP-diacylglycerol (R01799, EC 2.7.7.41). Catalysed by phosphatidate cytidylyltransferase: 105131947, 105115769.
2) CDP-diacylglycerol => Phosphatidylserine. Reaction R01800. No gene is listed for this step.
3) Phosphatidylserine => Phosphatidylethanolamine. Phosphatidylserine <=> Phosphatidylethanolamine + CO2 (R02055, EC 4.1.1.65). Catalysed by phosphatidylserine decarboxylase: 105133395, 105136407, PSD1 (105130883).

Further reactions:
  Phosphatidyl-N-methylethanolamine => Phosphatidyl-N-dimethylethanolamine. S-Adenosyl-L-methionine + Phosphatidyl-N-methylethanolamine <=> S-Adenosyl-L-homocysteine + Phosphatidyl-N-dimethylethanolamine (R03424, EC 2.1.1.71). Catalysed by phosphatidyl-N-methylethanolamine N-methyltransferase: 105122921, 105132641.
  Phosphatidyl-N-dimethylethanolamine => Phosphatidylcholine. S-Adenosyl-L-methionine + Phosphatidyl-N-dimethylethanolamine <=> S-Adenosyl-L-homocysteine + Phosphatidylcholine (R01320, EC 2.1.1.71). Catalysed by phosphatidyl-N-methylethanolamine N-methyltransferase: 105122921, 105132641.
  Phosphatidylcholine => Phosphatidate. Phosphatidylcholine + H2O <=> Phosphatidate + Choline (R01310, EC 3.1.4.4). Catalysed by phospholipase D1/2: 105117443, 105128982, 105128985, 105113406, 105113821, 105114527, PLDEPSILON (105115649), PLDDELTA (105124069), 105125125, 105120999, 105132909, 105132955, 105113159, 105116476, 105136160, 105112868, 105109923, 105119222, 105124934; phospholipase D3/4: 105134103.
  Phosphatidate => 1,2-Diacyl-sn-glycerol. Phosphatidate + H2O <=> 1,2-Diacyl-sn-glycerol + Orthophosphate (R02239, EC 3.1.3.4). Catalysed by phosphatidate phosphatase LPIN: 105129631, 105113032, 105122057; diacylglycerol diphosphate phosphatase / phosphatidate phosphatase: 105135528, 105135529, 105124300, 105133031.
  1,2-Diacyl-sn-glycerol => Phosphatidate. ATP + 1,2-Diacyl-sn-glycerol <=> ADP + Phosphatidate (R02240, EC 2.7.1.107). Catalysed by diacylglycerol kinase (ATP): 105130330, 105121264, DGK5 (105142509), DGK1 (105111627), DGK2 (105124501), 105116848.
  Phosphatidylcholine => Choline phosphate + 1,2-Diacyl-sn-glycerol. Phosphatidylcholine + H2O <=> 1,2-Diacyl-sn-glycerol + Choline phosphate (R01312, EC 3.1.4.3). Catalysed by phospholipase C: 105114391, 105125297, 105133063, 105131056, 105139407, 105114304, 105125980.
  Phosphatidylcholine => 1-Acyl-sn-glycero-3-phosphocholine. Phosphatidylcholine + H2O <=> 1-Acyl-sn-glycero-3-phosphocholine + Fatty acid (R01315, EC 3.1.1.4). Catalysed by secretory phospholipase A2: 105122592, 105120991; TAG lipase / steryl ester hydrolase / phospholipase A2 / LPA acyltransferase: 105131728, SDP1-LIKE (105127632).
  1-Acyl-sn-glycero-3-phosphocholine => Phosphatidylcholine. Acyl-CoA + 1-Acyl-sn-glycero-3-phosphocholine <=> CoA + Phosphatidylcholine (R01318, EC 2.3.1.23). Catalysed by lysophosphatidylcholine acyltransferase / lyso-PAF acetyltransferase: 105130648, 105132908, 105120693, 105109165, 105124936; lysophospholipid acyltransferase: 105129002, 105132166.
  Phosphatidylcholine => 2-Acyl-sn-glycero-3-phosphocholine. Phosphatidylcholine + H2O <=> 2-Acyl-sn-glycero-3-phosphocholine + Fatty acid (R01316, EC 3.1.1.32). Catalysed by phospholipase A1: 105131040, 105131058, DAD1 (105120725); phospholipase A1: 105107838, 105108655, LCAT3 (105112823).
  sn-Glycero-3-phosphocholine => sn-Glycerol 3-phosphate + Choline. sn-Glycero-3-phosphocholine + H2O <=> Choline + sn-Glycerol 3-phosphate (R01030, EC 3.1.4.46). Catalysed by glycerophosphoryl diester phosphodiesterase: GDPD6 (105112542); glycerophosphodiester phosphodiesterase: 105117802, 105117070, 105133737, 105140582.
  sn-Glycerol 3-phosphate <=> Glycerone phosphate. sn-Glycerol 3-phosphate + NAD+ <=> Glycerone phosphate + NADH + H+ (R00842, EC 1.1.1.8). Catalysed by glycerol-3-phosphate dehydrogenase (NAD+): 105131748, 105134914, GLY1 (105118998), 105137886, GPDHC1 (105142261), GPDHP (105115341).
  1-Acyl-sn-glycerol 3-phosphate => Phosphatidate. Phosphatidate + CoA <=> 1-Acyl-sn-glycerol 3-phosphate + Acyl-CoA (R02241, EC 2.3.1.51). Catalysed by 1-acyl-sn-glycerol-3-phosphate acyltransferase: 105131902; lysocardiolipin and lysophospholipid acyltransferase: 105142820, 105130478, 105120684, 105134766; lysophospholipid acyltransferase: 105129002, 105132166; lysophosphatidic acid acyltransferase / lysophosphatidylinositol acyltransferase: 105126369, 105112269, 105131829, LPAT2 (105122734); TAG lipase / steryl ester hydrolase / phospholipase A2 / LPA acyltransferase: 105131728, SDP1-LIKE.
  sn-Glycerol 3-phosphate <=> Glycerone phosphate. sn-Glycerol 3-phosphate + FAD <=> Glycerone phosphate + FADH2 (R00848, EC 1.1.5.3). Catalysed by glycerol-3-phosphate dehydrogenase: 105137136, SDP6 (105125564).
  sn-Glycerol 3-phosphate => 1-Acyl-sn-glycerol 3-phosphate. sn-Glycerol 3-phosphate + Acyl-CoA <=> 1-Acyl-sn-glycerol 3-phosphate + CoA (R00851, EC 2.3.1.15). Catalysed by glycerol-3-phosphate O-acyltransferase: ATS1 (105121515); glycerol-3-phosphate O-acyltransferase 3/4: 105140136, 105140941; glycerol-3-phosphate acyltransferase: 105109659, GPAT6 (105141773), 105121956, 105131110, GPAT8 (105133975), GPAT1 (105139866), 105109592.
  CDP-glycerol => sn-Glycerol 3-phosphate. CDP-glycerol + H2O <=> CMP + sn-Glycerol 3-phosphate (R00855, EC 3.6.1.16). Catalysed by manganese-dependent ADP-ribose/CDP-alcohol diphosphatase: 105118923, 105136717.
  Acyl-CoA + sn-Glycerol 3-phosphate => 2-Acyl-sn-glycerol 3-phosphate. sn-Glycerol 3-phosphate + Acyl-CoA <=> 2-Acyl-sn-glycerol 3-phosphate + CoA (R06872, EC 2.3.1.198). Catalysed by glycerol-3-phosphate acyltransferase: 105109659, GPAT6, 105121956, 105131110, GPAT8, GPAT1, 105109592.
  Phosphatidylserine => 2-Acyl-sn-glycero-3-phosphoserine. Phosphatidylserine + H2O <=> 2-Acyl-sn-glycero-3-phosphoserine + Fatty acid (R04034, EC 3.1.1.32). Catalysed by phospholipase A1: 105131040, 105131058, DAD1; phospholipase A1: 105107838, 105108655, LCAT3.
  2-Acyl-sn-glycero-3-phosphocholine => sn-Glycero-3-phosphocholine. 2-Acyl-sn-glycero-3-phosphocholine + H2O <=> sn-Glycero-3-phosphocholine + Fatty acid (R02747, EC 3.1.1.5). Catalysed by lysophospholipase II: 105133385, 105136398, 105114135, 105122394, 105136182, 105127063.
  Phosphatidylethanolamine => Phosphatidate. Phosphatidylethanolamine + H2O <=> Ethanolamine + Phosphatidate (R02051, EC 3.1.4.4). Catalysed by phospholipase D1/2: 105117443, 105128982, 105128985, 105113406, 105113821, 105114527, PLDEPSILON, PLDDELTA, 105125125, 105120999, 105132909, 105132955, 105113159, 105116476, 105136160, 105112868, 105109923, 105119222, 105124934; phospholipase D3/4: 105134103.
  Phosphatidylethanolamine => Ethanolamine phosphate + 1,2-Diacyl-sn-glycerol. Phosphatidylethanolamine + H2O <=> 1,2-Diacyl-sn-glycerol + Ethanolamine phosphate (R02052, EC 3.1.4.3). Catalysed by phospholipase C: 105114391, 105125297, 105133063, 105131056, 105139407, 105114304, 105125980.
  Ethanolamine phosphate => N-Methylethanolamine phosphate. S-Adenosyl-L-methionine + Ethanolamine phosphate <=> S-Adenosyl-L-homocysteine + N-Methylethanolamine phosphate (R02037, EC 2.1.1.103). Catalysed by phosphoethanolamine N-methyltransferase: PMEAMT (105135790), 105114088, 105117969.
  N-Methylethanolamine phosphate => Phosphodimethylethanolamine. S-Adenosyl-L-methionine + N-Methylethanolamine phosphate <=> S-Adenosyl-L-homocysteine + Phosphodimethylethanolamine (R06868, EC 2.1.1.103). Catalysed by phosphoethanolamine N-methyltransferase: PMEAMT, 105114088, 105117969.
  Phosphodimethylethanolamine => Choline phosphate. S-Adenosyl-L-methionine + Phosphodimethylethanolamine <=> S-Adenosyl-L-homocysteine + Choline phosphate (R06869, EC 2.1.1.103). Catalysed by phosphoethanolamine N-methyltransferase: PMEAMT, 105114088, 105117969.
  Phosphatidylethanolamine => 1-Acyl-sn-glycero-3-phosphoethanolamine. Phosphatidylethanolamine + H2O <=> 1-Acyl-sn-glycero-3-phosphoethanolamine + Fatty acid (R02053, EC 3.1.1.4). Catalysed by secretory phospholipase A2: 105122592, 105120991; TAG lipase / steryl ester hydrolase / phospholipase A2 / LPA acyltransferase: 105131728, SDP1-LIKE.
  sn-Glycero-3-phosphoethanolamine => Ethanolamine + sn-Glycerol 3-phosphate. sn-Glycero-3-phosphoethanolamine + H2O <=> Ethanolamine + sn-Glycerol 3-phosphate (R01470, EC 3.1.4.46). Catalysed by glycerophosphoryl diester phosphodiesterase: GDPD6; glycerophosphodiester phosphodiesterase: 105117802, 105117070, 105133737, 105140582.
  1-Acyl-sn-glycero-3-phosphoethanolamine => Phosphatidylethanolamine. Phosphatidylethanolamine + CoA <=> 1-Acyl-sn-glycero-3-phosphoethanolamine + Acyl-CoA (R04480, EC 2.3.1.23). Catalysed by lysophospholipid acyltransferase: 105129002, 105132166.
  Phosphatidylethanolamine => 2-Acyl-sn-glycero-3-phosphoethanolamine. Phosphatidylethanolamine + H2O <=> 2-Acyl-sn-glycero-3-phosphoethanolamine + Fatty acid (R02054, EC 3.1.1.32). Catalysed by phospholipase A1: 105131040, 105131058, DAD1; phospholipase A1: 105107838, 105108655, LCAT3.
  2-Acyl-sn-glycero-3-phosphoethanolamine => sn-Glycero-3-phosphoethanolamine. 2-Acyl-sn-glycero-3-phosphoethanolamine + H2O <=> Fatty acid + sn-Glycero-3-phosphoethanolamine (R03417, EC 3.1.1.5). Catalysed by lysophospholipase II: 105133385, 105136398, 105114135, 105122394, 105136182, 105127063.
  Phosphatidylethanolamine => Phosphatidylserine. Phosphatidylethanolamine + L-Serine <=> Phosphatidylserine + Ethanolamine (R07376, EC 2.7.8.29). Catalysed by phosphatidylserine synthase 2: 105135517, 105124449.
  CDP-diacylglycerol => Phosphatidylglycerophosphate. CDP-diacylglycerol + sn-Glycerol 3-phosphate <=> CMP + Phosphatidylglycerophosphate (R01801, EC 2.7.8.5). Catalysed by CDP-diacylglycerol---glycerol-3-phosphate 3-phosphatidyltransferase: 105127448, PGPS2 (105116777).
  Phosphatidylglycerophosphate => Phosphatidylglycerol. Phosphatidylglycerophosphate + H2O <=> Phosphatidylglycerol + Orthophosphate (R02029, EC 3.1.3.27). Catalysed by phosphatidylglycerophosphatase: 105126932, 105139874.
  Phosphatidylglycerol => 1,2-Diacyl-sn-glycerol + 1,2-Diacyl-sn-glycerol. Phosphatidylglycerol + H2O <=> 1,2-Diacyl-sn-glycerol + sn-Glycerol 3-phosphate (R02027, EC 3.1.4.3). Catalysed by phospholipase C: 105114391, 105125297, 105133063, 105131056, 105139407, 105114304, 105125980.
  CDP-diacylglycerol + Phosphatidylglycerol => Cardiolipin. Phosphatidylglycerol + CDP-diacylglycerol <=> Cardiolipin + CMP (R02030, EC 2.7.8.41). Catalysed by cardiolipin synthase (CMP-forming): CLS (105134827).
  Monolysocardiolipin => Cardiolipin. Acyl-CoA + Monolysocardiolipin <=> CoA + Cardiolipin (R09037, EC 2.3.1.-). Catalysed by monolysocardiolipin acyltransferase: 105134224, 105110892; lysocardiolipin and lysophospholipid acyltransferase: 105142820, 105130478, 105120684, 105134766.
  CDP-diacylglycerol => 1-Phosphatidyl-D-myo-inositol. CDP-diacylglycerol + myo-Inositol <=> CMP + 1-Phosphatidyl-D-myo-inositol (R01802, EC 2.7.8.11). Catalysed by CDP-diacylglycerol--inositol 3-phosphatidyltransferase: 105140799, 105141211.
  1-Acylglycerophosphoinositol => 1-Phosphatidyl-D-myo-inositol. Acyl-CoA + 1-Acylglycerophosphoinositol <=> CoA + 1-Phosphatidyl-D-myo-inositol (R09034, EC 2.3.1.-). Catalysed by lysocardiolipin and lysophospholipid acyltransferase: 105142820, 105130478, 105120684, 105134766; lysophospholipid acyltransferase: 105129002, 105132166; lysophosphatidic acid acyltransferase / lysophosphatidylinositol acyltransferase: 105126369, 105112269, 105131829, LPAT2.
  1-Acyl-sn-glycero-3-phosphoserine => Phosphatidylserine. Acyl-CoA + 1-Acyl-sn-glycero-3-phosphoserine <=> CoA + Phosphatidylserine (R09035, EC 2.3.1.-). Catalysed by lysophospholipid acyltransferase: 105129002, 105132166.
  1-Acyl-sn-glycero-3-phosphoglycerol => Phosphatidylglycerol. Acyl-CoA + 1-Acyl-sn-glycero-3-phosphoglycerol <=> CoA + Phosphatidylglycerol (R09036, EC 2.3.1.-). Catalysed by lysophosphatidylcholine acyltransferase / lyso-PAF acetyltransferase: 105130648, 105132908, 105120693, 105109165, 105124936; lysocardiolipin and lysophospholipid acyltransferase: 105142820, 105130478, 105120684, 105134766; lysophospholipid acyltransferase: 105129002, 105132166.
  L-Serine => Ethanolamine. L-Serine <=> Ethanolamine + CO2 (R12757, EC 4.1.1.-). Catalysed by serine decarboxylase: 105139459, 105138456.

The pathway described above: Glycerophospholipid metabolism - Populus euphratica (Euphrates poplar)
KEGG pathway peu00564
Class: Metabolism > Lipid metabolism

Modules complete in this genome:
  Phosphatidylethanolamine (PE) biosynthesis, ethanolamine => PE (M00092)
